# Chromatin organisation > post-translational histone modification > histone lysine methylation > class-III histone methyltransferase (Trithorax)

Organism: Lonicera japonica
Source: MapMan bin assignment (PLAZA 5.0)

Genes assigned to this bin (8):
- Lj4A815T22
- Lj1C753T3
- Lj2A362T38
- Lj3P1035T24
- Lj7C501G5
- Lj8A122T61
- Lj1C1015G9
- Lj9C597G15

Identifier: 12.3.3.4
Parent bin: Chromatin organisation > post-translational histone modification > histone lysine methylation
